L-threonine biosynthesis in Saccharopolyspora hirsuta

Class: Amino-acid biosynthesis. Proteins placed by automatic annotation (unreviewed entries).

Sub-pathway: L-threonine from L-aspartate
Step 1 of 5: aspartate kinase (EC 2.7.2.4). Genes: F1721_06350 (A0A5M7C3E8)
  L-aspartate + ATP = 4-phospho-L-aspartate + ADP [RHEA:23776]
Step 2 of 5: aspartate-semialdehyde dehydrogenase (EC 1.2.1.11). Genes: asd (F1721_06345, A0A5M7C1N5)
  L-aspartate 4-semialdehyde + phosphate + NADP(+) = 4-phospho-L-aspartate + NADPH + H(+) [RHEA:24284]
Step 3 of 5: homoserine dehydrogenase (EC 1.1.1.3). Genes: F1721_17485 (A0A5M7BR96)
  L-homoserine + NAD(+) = L-aspartate 4-semialdehyde + NADH + H(+) [RHEA:15757]
  L-homoserine + NADP(+) = L-aspartate 4-semialdehyde + NADPH + H(+) [RHEA:15761]
Step 3 of 5: homoserine dehydrogenase (EC 1.1.1.3). Genes: F1721_19680 (A0A5M7C0G0)
  L-homoserine + NADP(+) = L-aspartate 4-semialdehyde + NADPH + H(+) [RHEA:15761]
Step 4 of 5: homoserine kinase (EC 2.7.1.39). Genes: thrB (F1721_17475, A0A5M7C312)
  L-homoserine + ATP = O-phospho-L-homoserine + ADP + H(+) [RHEA:13985]
Step 5 of 5: threonine synthase (EC 4.2.3.1). Genes: F1721_17480 (A0A5M7BXU6)
  O-phospho-L-homoserine + H2O = L-threonine + phosphate [RHEA:10840]
